A KEGG organism pathway
Organism: Sphingosinicella wutangchuni LY54 (Prokaryotes > Bacteria > Alphaproteobacteria > Sphingomonas)
Projected from a reference pathway through KEGG orthologs, so not all of it need apply to this organism.
Only part of this genome's gene assignments is listed here.

[Reactions]
* L-Methionine => S-Adenosyl-L-methionine. Orthophosphate + Diphosphate + S-Adenosyl-L-methionine <=> ATP + L-Methionine + H2O (R00177, EC 2.5.1.6). Catalysed by S-adenosylmethionine synthetase: metK (SH591_11855).

The pathway described above: Biosynthesis of various plant secondary metabolites - Sphingosinicella wutangchuni LY54
KEGG pathway swu00999
Class: Metabolism > Biosynthesis of other secondary metabolites
